Organism: Mus musculus (translated from human by orthology)
Evidence: text mining, prediction, high-throughput screens or automatic expansion of pathway diagrams; not curated as such by hand

Text-mined or predicted regulation:
Transcription factors without a cited paper, each regulates transcription of [this gene product]: Cebpa, Ctcf, E2f4, Egr1, Fos, Foxa1, Gata3, Hnf4a, Prdm14, Spi1, Stat1, Tal1, Tfap2c [PAZAR, DoRothEA confidence D]; Kmt2a [ReMap, DoRothEA confidence D]

Target: Sccpdh
Identifier: Q8R127
Protein name: Saccharopine dehydrogenase-like oxidoreductase